Lipoprotein biosynthesis (signal peptide cleavage) in Corynebacterium falsenii

Class: Protein modification. Proteins placed by automatic annotation (unreviewed entries).

Other members. Genes: lspA (D3M95_05315, A0A418Q7L1)
